One subsystem of EMBL GEMs Oceanobacillus damuensis PT 20, a genome-scale metabolic model of Oceanobacillus damuensis PT 20: 3 reactions and 8 genes.
The model file names no subsystems; reactions are grouped by the subsystem or pathway that their identifiers have in BiGG, VMH, KEGG or MetaCyc, so a group may be only a fragment of its pathway.

1. Acyl-CoA dehydrogenase (butanoyl-CoA), EC 1.3.99.2
   Crotonoyl-CoA + H+ + NADH => Butanoyl-CoA + NAD+  (cytosol)
   Genes: WP_067727016.1 or WP_067727209.1 or WP_067728470.1 or WP_067728472.1 or WP_067730323.1

2. Acyl-CoA dehydrogenase (hexanoyl-CoA), EC 1.3.1.44
   H+ + Trans-Hex-2-enoyl-CoA + NADH => Hexanoyl-CoA (n-C6:0CoA) + NAD+  (cytosol)
   Genes: WP_067728470.1 or WP_067728472.1

3. Fatty acid  CoA ligase  tetradecanoate
   ATP + CoA + Tetradecanoate (n-C14:0) => AMP + Diphosphate + Tetradecanoyl-CoA (n-C14:0CoA)  (cytosol)
   Genes: WP_067727238.1 or WP_067730326.1 or WP_084268617.1

Subsystem: Fatty Acid Degradation